Polypeptide chain elongation in Gracilibacillus ureilyticus

Class: Protein biosynthesis. Proteins placed by automatic annotation (unreviewed entries).

Other members. Genes: efp (SAMN04487944_101456, A0A1H9LXT7)
